Organism: Mycobacterium nebraskense. Proteins placed by automatic annotation (unreviewed entries).

Other members. Genes: prcA (AWC17_20150, A0A0F5NEG6), pup (AWC17_20160, A0A0F5NEQ0), prcB (AWC17_20155, A0A0F5NEZ9), pafA (AWC17_20145, A0A0F5NF06), AWC17_20165 (A0A0F5NGY4)

Pathway: proteasomal Pup-dependent pathway (protein degradation) in Mycobacterium nebraskense.
